Vesicle trafficking > endocytic trafficking > Retromer-mediated protein recycling > BLOC-1 regulatory complex > component BLOS1
Sorghum bicolor, MapMan bin assignment (PLAZA 5.0)

Identifier: 22.4.2.4.1
Parent bin: Vesicle trafficking > endocytic trafficking > Retromer-mediated protein recycling > BLOC-1 regulatory complex

Genes assigned to this bin (1):
- LOC8080001 (biogenesis of lysosome-related organelles complex 1 subunit 1)
